Sesquiterpenoid and triterpenoid biosynthesis - Zygotorulaspora mrakii
KEGG pathway zmk00909
Organism: Zygotorulaspora mrakii (Eukaryotes > Fungi > Ascomycetes > Saccharomycetes)
Genes are placed on KEGG's reference pathway by orthology. The organism may not use every step.
Only part of this genome's gene assignments is listed here.
Class: Metabolism > Metabolism of terpenoids and polyketides

Sesquiterpenoids (C15 terpenoids) are a group of terpenoids consisting of three isoprene units. They are derive from farnesyl diphosphate (FPP) and can be cyclized to produce various skeletal structures. Sesquiterpenoid biosynthesis begins with the loss of diphosphate from FPP under the action of sesquiterpene synthesis enzymes, generating an allylic cation that is highly susceptible to intramolecular attacks. Cyclization of the farnesyl cation may take place onto either of the remaining double bonds with the result that 6-, 10-, or 11-membered rings may be formed. Many sesquiterpenoids have been isolated from plants, fungi, marine organisms, and Streptomyces species. This map shows a few examples of acyclic and cyclic sesquiterpenoids.

## Reactions
trans,trans-Farnesyl diphosphate => Presqualene diphosphate. 2 trans,trans-Farnesyl diphosphate <=> Diphosphate + Presqualene diphosphate (R00702, EC 2.5.1.21). Catalysed by farnesyl-diphosphate farnesyltransferase: HG535_0C05760.
Presqualene diphosphate => Squalene. Presqualene diphosphate + NADPH + H+ <=> Diphosphate + Squalene + NADP+ (R02872, EC 2.5.1.21). Catalysed by farnesyl-diphosphate farnesyltransferase: HG535_0C05760.
Squalene => (S)-2,3-Epoxysqualene. Squalene + Oxygen + [Reduced NADPH---hemoprotein reductase] <=> (S)-2,3-Epoxysqualene + [Oxidized NADPH---hemoprotein reductase] + H2O (R02874, EC 1.14.14.17). Catalysed by squalene monooxygenase: HG535_0C05190.
